EMBL GEMs Streptomyces bingchenggensis BCW 1: Cofactor and Prosthetic Group Biosynthesis
Organism: Streptomyces bingchenggensis BCW 1
130 reactions and 130 genes.
The model file names no subsystems; reactions are grouped by the subsystem or pathway that their identifiers have in BiGG, VMH, KEGG or MetaCyc, so a group may be only a fragment of its pathway.

reaction | equation | compartment | EC | gene rule | PMID
ADCS: 4-amino-4-deoxychorismate synthase | Chorismate + L-Glutamine => 4-amino-4-deoxychorismate + L-Glutamate | cytosol | 2.6.1.85 | WP_014177987.1 and WP_078610371.1 | -
ADCL: 4-aminobenzoate synthase | 4-amino-4-deoxychorismate => 4-Aminobenzoate + H+ + Pyruvate | cytosol | 4.1.3.38 | WP_014174242.1 | -
DHPS2: Dihydropteroate synthase | 4-Aminobenzoate + 6-hydroxymethyl-dihydropterin pyrophosphate => Dihydropteroate + Diphosphate | cytosol | 2.5.1.15 | WP_014176681.1 or WP_014178509.1 | -
DHFS: Dihydrofolate synthase | ATP + Dihydropteroate + L-Glutamate => ADP + 7,8-Dihydrofolate + H+ + Phosphate | cytosol | 6.3.2.17 | WP_014179683.1 | -
DHFR: Dihydrofolate reductase | 7,8-Dihydrofolate + H+ + Nicotinamide adenine dinucleotide phosphate - reduced <=> Nicotinamide adenine dinucleotide phosphate + 5,6,7,8-Tetrahydrofolate | cytosol | 1.5.1.3 | WP_014176493.1 | -
DXPS: 1-deoxy-D-xylulose 5-phosphate synthase | Glyceraldehyde 3-phosphate + H+ + Pyruvate => CO2 + 1-deoxy-D-xylulose 5-phosphate | cytosol | 2.2.1.7 | WP_014175706.1 | -
DXPRIi: 1-deoxy-D-xylulose reductoisomerase | 1-deoxy-D-xylulose 5-phosphate + H+ + Nicotinamide adenine dinucleotide phosphate - reduced => 2-C-methyl-D-erythritol 4-phosphate + Nicotinamide adenine dinucleotide phosphate | cytosol | 1.1.1.267 | WP_014176011.1 | -
MEPCT: 2-C-methyl-D-erythritol 4-phosphate cytidylyltransferase | 2-C-methyl-D-erythritol 4-phosphate + CTP + H+ => 4-(cytidine 5'-diphospho)-2-C-methyl-D-erythritol + Diphosphate | cytosol | 2.7.7.60 | WP_014177578.1 | -
CDPMEK: 4-(cytidine 5'-diphospho)-2-C-methyl-D-erythritol kinase | 4-(cytidine 5'-diphospho)-2-C-methyl-D-erythritol + ATP => 2-phospho-4-(cytidine 5'-diphospho)-2-C-methyl-D-erythritol + ADP + H+ | cytosol | 2.7.1.148 | WP_014176960.1 | -
MECDPS: 2-C-methyl-D-erythritol 2,4-cyclodiphosphate synthase | 2-phospho-4-(cytidine 5'-diphospho)-2-C-methyl-D-erythritol => 2-C-methyl-D-erythritol 2,4-cyclodiphosphate + CMP | cytosol | 4.6.1.12 | WP_078610526.1 | -
MECDPDH2: 2C-methyl-D-erythritol 2,4 cyclodiphosphate dehydratase | 2-C-methyl-D-erythritol 2,4-cyclodiphosphate + Nicotinamide adenine dinucleotide - reduced => 1-hydroxy-2-methyl-2-(E)-butenyl 4-diphosphate + H2O + Nicotinamide adenine dinucleotide | cytosol | - | WP_043486645.1 | -
DMPPS: 1-hydroxy-2-methyl-2-(E)-butenyl 4-diphosphate reductase (dmpp) | H+ + 1-hydroxy-2-methyl-2-(E)-butenyl 4-diphosphate + Nicotinamide adenine dinucleotide - reduced => Dimethylallyl diphosphate + H2O + Nicotinamide adenine dinucleotide | cytosol | 1.17.1.2 | WP_014176750.1 or WP_014180558.1 | -
DMATT: Dimethylallyltranstransferase | Dimethylallyl diphosphate + Isopentenyl diphosphate => Geranyl diphosphate + Diphosphate | cytosol | 2.5.1.1 | WP_014178700.1 or WP_014182243.1 | -
GRTT: Geranyltranstransferase | Geranyl diphosphate + Isopentenyl diphosphate => Farnesyl diphosphate + Diphosphate | cytosol | 2.5.1.10 | WP_014176780.1 or WP_014178700.1 or WP_043486463.1 | -
OCTDPS: Octaprenyl pyrophosphate synthase | Farnesyl diphosphate + 5 Isopentenyl diphosphate => All-trans-Octaprenyl diphosphate + 5 Diphosphate | cytosol | 2.5.1.90 | WP_014178700.1 | -
DHNAOT: 1,4-dihydroxy-2-naphthoate octaprenyltransferase | 1,4-Dihydroxy-2-naphthoate + All-trans-Octaprenyl diphosphate => 2-Demethylmenaquinone 8 + CO2 + H+ + Diphosphate | cytosol | - | WP_055413827.1 | -
AMMQT8_2: S-adenosylmethione:2-demethylmenaquinone methyltransferase | 2-Demethylmenaquinone 8 + S-Adenosyl-L-methionine => S-Adenosyl-L-homocysteine + H+ + Menaquinone 8 | cytosol | - | WP_014176502.1 or WP_043492227.1 | -
DHNAOT4: 1,4-dihydroxy-2-naphthoate octaprenyltransferase | 1,4-Dihydroxy-2-naphthoate + H+ + All-trans-Octaprenyl diphosphate => 2-Demethylmenaquinol 8 + CO2 + Diphosphate | cytosol | 2.5.1.74 | WP_014178655.1 and WP_078610594.1 | -
AMMQLT8: S-adenosylmethione:2-demthylmenaquinole methyltransferase (menaquinone 8) | 2-Demethylmenaquinol 8 + S-Adenosyl-L-methionine => S-Adenosyl-L-homocysteine + H+ + Menaquinol 8 | cytosol | 2.1.1.163 | WP_014176502.1 | -
HBZOPT: Hydroxybenzoate octaprenyltransferase | 4-Hydroxybenzoate + All-trans-Octaprenyl diphosphate => 3-Octaprenyl-4-hydroxybenzoate + Diphosphate | cytosol | 2.5.1.39 | WP_063647587.1 | -
OPHBDC: Octaprenyl-hydroxybenzoate decarboxylase | 3-Octaprenyl-4-hydroxybenzoate + H+ => 2-Octaprenylphenol + CO2 | cytosol | 4.1.1.98 | WP_014178654.1 or WP_078610594.1 | -
OPHHX: 2-Octaprenylphenol hydroxylase | 2-Octaprenylphenol + 0.5 O2 => 2-Octaprenyl-6-hydroxyphenol | cytosol | - | - | -
IPDDI: Isopentenyl-diphosphate D-isomerase | Isopentenyl diphosphate <=> Dimethylallyl diphosphate | cytosol | 5.3.3.2 | WP_043486472.1 or WP_086013776.1 | -
IPDPS: 1-hydroxy-2-methyl-2-(E)-butenyl 4-diphosphate reductase (ipdp) | H+ + 1-hydroxy-2-methyl-2-(E)-butenyl 4-diphosphate + Nicotinamide adenine dinucleotide - reduced => H2O + Isopentenyl diphosphate + Nicotinamide adenine dinucleotide | cytosol | 1.17.1.2 | WP_014176750.1 or WP_014180558.1 | -
PDX5PS: Pyridoxine 5'-phosphate synthase | 1-deoxy-D-xylulose 5-phosphate + Nicotinamide adenine dinucleotide + O-Phospho-4-hydroxy-L-threonine => CO2 + H+ + 2 H2O + Nicotinamide adenine dinucleotide - reduced + Pyridoxine 5'-phosphate + Phosphate | cytosol | - | WP_014173026.1 | -
PDX5POi: Pyridoxine 5'-phosphate oxidase | O2 + Pyridoxine 5'-phosphate => Hydrogen peroxide + Pyridoxal 5'-phosphate | cytosol | 1.4.3.5 | WP_014177456.1 or WP_014178869.1 | -
ALATA_D2: D-alanine transaminase | D-Alanine + Pyridoxal 5'-phosphate => Pyridoxamine 5'-phosphate + Pyruvate | cytosol | - | WP_014178523.1 | -
HYPOE: Hypothetical enyme | H2O + Pyridoxamine 5'-phosphate => Phosphate + Pyridoxamine | cytosol | 3.1.3.74 | WP_014179282.1 | -
PYAM5PO: Pyridoxamine 5'-phosphate oxidase | H2O + O2 + Pyridoxamine 5'-phosphate => Hydrogen peroxide + Ammonium + Pyridoxal 5'-phosphate | cytosol | 1.4.3.5 | WP_014177456.1 | -
ALATA_L2: Alanine transaminase | L-Alanine + Pyridoxal 5'-phosphate => Pyridoxamine 5'-phosphate + Pyruvate | cytosol | - | WP_014178523.1 | -
PYDXPP: Pyridoxal 5-phosphate phosphatase | H2O + Pyridoxal 5'-phosphate => Phosphate + Pyridoxal | cytosol | 3.1.3.74 | WP_014177876.1 or WP_014179282.1 or WP_078610682.1 | -
PYDXK: Pyridoxal kinase | ATP + Pyridoxal => ADP + H+ + Pyridoxal 5'-phosphate | cytosol | 2.7.1.35 | - | -
PDXPP: Pyridoxine 5-phosphate phosphatase | H2O + Pyridoxine 5'-phosphate => Phosphate + Pyridoxine | cytosol | 3.1.3.74 | WP_014179282.1 or WP_078610682.1 | -
THZPSN: Thiazole phosphate synthesis | ATP + L-Cysteine + 1-deoxy-D-xylulose 5-phosphate + L-Tyrosine => 4-Methyl-5-(2-phosphoethyl)-thiazole + L-Alanine + AMP + CO2 + H+ + H2O + Diphosphate + 4-Hydroxy-benzyl alcohol | cytosol | - | WP_014180425.1 or WP_086013771.1 | -
TMPPP: Thiamine-phosphate diphosphorylase | 2-Methyl-4-amino-5-hydroxymethylpyrimidine diphosphate + 4-Methyl-5-(2-phosphoethyl)-thiazole + H+ => Diphosphate + Thiamin monophosphate | cytosol | 2.5.1.3 | WP_014176094.1 or WP_014180428.1 | -
TMPK: Thiamine-phosphate kinase | ATP + Thiamin monophosphate => ADP + Thiamine diphosphate | cytosol | 2.7.4.16 | WP_014176095.1 | -
THMDP: Acidphosphatase | 2 H2O + Thiamine diphosphate => H+ + 2 Phosphate + Thiamin | cytosol | 3.1.3.2 | WP_014179075.1 | -
TMK: Thiamine kinase | ATP + Thiamin => ADP + H+ + Thiamin monophosphate | cytosol | 2.7.1.89 | - | -
GLUCYS: Gamma-glutamylcysteine synthetase | ATP + L-Cysteine + L-Glutamate => ADP + Gamma-L-Glutamyl-L-cysteine + H+ + Phosphate | cytosol | 6.3.2.2 | WP_043486273.1 | -
GTHS: Glutathione synthetase | ATP + Gamma-L-Glutamyl-L-cysteine + Glycine => ADP + Reduced glutathione + H+ + Phosphate | cytosol | 6.3.2.3 | - | -
GTHOr: Glutathione oxidoreductase | Oxidized glutathione + H+ + Nicotinamide adenine dinucleotide phosphate - reduced <=> 2 Reduced glutathione + Nicotinamide adenine dinucleotide phosphate | cytosol | 1.8.1.7 | - | -
GLUTRS: Glutamyl-tRNA synthetase | ATP + L-Glutamate + TRNA (Glu) => AMP + L-Glutamyl-tRNA(Glu) + Diphosphate | cytosol | 6.1.1.24 | - | -
GLUTRR: Glutamyl-tRNA reductase | L-Glutamyl-tRNA(Glu) + H+ + Nicotinamide adenine dinucleotide phosphate - reduced => L-Glutamate 1-semialdehyde + Nicotinamide adenine dinucleotide phosphate + TRNA (Glu) | cytosol | 1.2.1.70 | WP_014178592.1 | -
G1SAT: Glutamate-1-semialdehyde aminotransferase | L-Glutamate 1-semialdehyde <=> 5-Amino-4-oxopentanoate | cytosol | 5.4.3.8 | WP_055414075.1 or WP_078610593.1 | -
PPBNGS: Porphobilinogen synthase | 2 5-Amino-4-oxopentanoate => H+ + 2 H2O + Porphobilinogen | cytosol | 4.2.1.24 | WP_014178595.1 | -
HMBS: Hydroxymethylbilane synthase | H2O + 4 Porphobilinogen => Hydroxymethylbilane + 4 Ammonium | cytosol | 4.3.1.8 | WP_014178593.1 or WP_043489758.1 | -
UPP3S: Uroporphyrinogen-III synthase | Hydroxymethylbilane => H2O + Uroporphyrinogen III | cytosol | 4.2.1.75 | WP_014179124.1 or WP_043487392.1 | -
UPP3MT: Uroporphyrinogen methyltransferase | 2 S-Adenosyl-L-methionine + Uroporphyrinogen III => 2 S-Adenosyl-L-homocysteine + Dihydrosirohydrochlorin + H+ | cytosol | 2.1.1.107 | WP_014175045.1 | -
SHCHD2: Sirohydrochlorin dehydrogenase (NAD) | Dihydrosirohydrochlorin + Nicotinamide adenine dinucleotide => H+ + Nicotinamide adenine dinucleotide - reduced + Sirohydrochlorin | cytosol | 1.3.1.76 | WP_014175045.1 | -
SHCHF: Sirohydrochlorin ferrochelatase | Fe2+ + Sirohydrochlorin => 3 H+ + Siroheme | cytosol | 4.99.1.4 | WP_014175045.1 | -
SHCHD3 | Dihydrosirohydrochlorin + Nicotinamide adenine dinucleotide => H+ + Nicotinamide adenine dinucleotide - reduced + Sirohydrochlorin 2 | cytosol | - | WP_014175045.1 | -
UPPDC1: Uroporphyrinogen decarboxylase (uroporphyrinogen III) | 4 H+ + Uroporphyrinogen III => 4 CO2 + Coproporphyrinogen III | cytosol | 4.1.1.37 | WP_014175684.1 | -
CPPPGO: Coproporphyrinogen oxidase (O2 required) | Coproporphyrinogen III + 2 H+ + O2 => 2 CO2 + 2 H2O + Protoporphyrinogen IX | cytosol | 1.3.3.3 | WP_014175170.1 or WP_086013687.1 | -
PPPGO: Protoporphyrinogen oxidase (aerobic) | 1.5 O2 + Protoporphyrinogen IX => 3 H2O + Protoporphyrin | cytosol | 1.3.3.4 | WP_014180903.1 | -
FCLT: Ferrochelatase | Fe2+ + Protoporphyrin => 2 H+ + Protoheme | cytosol | 4.99.1.1 | WP_014175869.1 | -
CPPPGO2: Oxygen Independent coproporphyrinogen-III oxidase | 2 S-Adenosyl-L-methionine + Coproporphyrinogen III => 2 CO2 + 2 5'-Deoxyadenosine + 2 L-Methionine + Protoporphyrinogen IX | cytosol | 1.3.99.22 | WP_014175170.1 | -
5DOAN: 5'-deoxyadenosine nuclosidase | 5'-Deoxyadenosine + H2O => 5'-deoxyribose + Adenine | cytosol | - | - | -
OHPBAT: O-Phospho-4-hydroxy-L-threonine:2-oxoglutarate aminotransferase | L-Glutamate + 2-Oxo-3-hydroxy-4-phosphobutanoate <=> 2-Oxoglutarate + O-Phospho-4-hydroxy-L-threonine | cytosol | 2.6.1.52 | WP_014177479.1 | -
4HTHRS: 4-Hydroxy-L-threonine synthase | H2O + O-Phospho-4-hydroxy-L-threonine => 4-Hydroxy-L-threonine + Phosphate | cytosol | 4.2.3.1 | WP_014177661.1 or WP_043490173.1 | -
4HTHRK: 4-Hydroxy-L-threonine kinase | 4-Hydroxy-L-threonine + ATP => ADP + H+ + O-Phospho-4-hydroxy-L-threonine | cytosol | 2.7.1 | - | -
AMPMS: 4-amino-2-methyl-5-phosphomethylpyrimidine synthetase | 5-amino-1-(5-phospho-D-ribosyl)imidazole + H2O => 4-Amino-2-methyl-5-phosphomethylpyrimidine + 2 Formate + 4 H+ | cytosol | - | WP_014177913.1 | -
PMPK: Phosphomethylpyrimidine kinase | 4-Amino-2-methyl-5-phosphomethylpyrimidine + ATP => 2-Methyl-4-amino-5-hydroxymethylpyrimidine diphosphate + ADP | cytosol | 2.7.4.7 | WP_014176094.1 | -
AMPMS2: 4-amino-2-methyl-5-phosphomethylpyrimidine synthetase | 5-amino-1-(5-phospho-D-ribosyl)imidazole + H2O + Nicotinamide adenine dinucleotide => 4-Amino-2-methyl-5-phosphomethylpyrimidine + 2 Formate + 3 H+ + Nicotinamide adenine dinucleotide - reduced | cytosol | - | WP_014177913.1 | -
ASP1DC: Aspartate 1-decarboxylase | L-Aspartate + H+ => Beta-Alanine + CO2 | cytosol | 4.1.1.15 | WP_014179027.1 | -
PANTS: Pantothenate synthase | Beta-Alanine + ATP + (R)-Pantoate => AMP + H+ + (R)-Pantothenate + Diphosphate | cytosol | 6.3.2.1 | WP_014178525.1 or WP_014180814.1 | -
PNTK: Pantothenate kinase | ATP + (R)-Pantothenate => D-4'-Phosphopantothenate + ADP + H+ | cytosol | 2.7.1.33 | WP_014178528.1 or WP_014178801.1 | -
PPNCL2: Phosphopantothenate-cysteine ligase | D-4'-Phosphopantothenate + CTP + L-Cysteine => N-((R)-4-Phosphopantothenoyl)-L-cysteine + CMP + H+ + Diphosphate | cytosol | 6.3.2.5 | WP_014174955.1 or WP_014176873.1 | -
PPCDC: Phosphopantothenoylcysteine decarboxylase | N-((R)-4-Phosphopantothenoyl)-L-cysteine + H+ => CO2 + Pantetheine 4'-phosphate | cytosol | 4.1.1.36 | WP_014174955.1 or WP_014176873.1 | -
PTPATi: Pantetheine-phosphate adenylyltransferase | ATP + H+ + Pantetheine 4'-phosphate => Dephospho-CoA + Diphosphate | cytosol | 2.7.7.3 | WP_078610431.1 | -
DPCOAK: Dephospho-CoA kinase | ATP + Dephospho-CoA => ADP + Coenzyme A + H+ | cytosol | 2.7.1.24 | WP_014180561.1 | -
ASPO5: L-aspartate oxidase | L-Aspartate + Fumarate => H+ + Iminoaspartate + Succinate | cytosol | 1.5.99 | WP_014178526.1 | -
QULNS: Quinolinate synthase | Dihydroxyacetone phosphate + Iminoaspartate => 2 H2O + Phosphate + Quinolinate | cytosol | 2.5.1.72 | WP_014180375.1 | -
NNDPR: Nicotinate-nucleotide diphosphorylase (carboxylating) | 2 H+ + 5-Phospho-alpha-D-ribose 1-diphosphate + Quinolinate => CO2 + Nicotinate D-ribonucleotide + Diphosphate | cytosol | 2.4.2.19 | WP_014178527.1 | -
BTS3r: Biotin synthase | Dethiobiotin + 2 Sulfur <=> Biotin + Hydrogen sulfide | cytosol | 2.8.1.6 | WP_014181428.1 | -
CBIAT: Cobinamide adenyltransferase | ATP + Cobinamide + H+ <=> Adenosyl cobinamide + Inorganic triphosphate | cytosol | 2.5.1.17 | WP_014180710.1 | -
CBLAT: Cob(I)alamin adenosyltransferase | ATP + Cob(I)alamin + H+ <=> Adenosylcobalamin + Inorganic triphosphate | cytosol | 2.5.1.17 | WP_014180710.1 | -
CBIAT_DELETE: Cobinamide adenyltransferase | ATP + Cobinamide + H2O => Adenosyl cobinamide + Phosphate + Diphosphate | cytosol | - | - | -
CBLAT_DELETE: Cob(I)alamin adenosyltransferase | ATP + Cob(I)alamin + H2O => Adenosylcobalamin + Phosphate + Diphosphate | cytosol | 2.5.1.17 | - | -
CPMPS: Cyclic pyranopterin monophosphate synthase | GTP + H2O => Cyclic pyranopterin monophosphate + Diphosphate | cytosol | 4.1.99.18 | (WP_014178940.1 and WP_014179059.1) or (WP_014179059.1 and WP_078610699.1) | -
MPTS: Molybdopterin synthase | Cyclic pyranopterin monophosphate + Cu2+ + 2 MoaD Protein with thiocarboxylate => 5 H+ + 2 MoaD Protein with carboxylate + Molybdopterin | cytosol | - | - | -
MPTSS: Molybdopterin synthase sulfurylase | ATP + H+ + MoaD Protein with carboxylate => MoaD Protein with bound AMP + Diphosphate | cytosol | - | WP_014175765.1 | -
MOADSUx: MoaD sulfuration (nadh, assumed) | IscS with bound sulfur + MoaD Protein with bound AMP + Nicotinamide adenine dinucleotide - reduced => AMP + IscS sulfur acceptor protein + MoaD Protein with thiocarboxylate + Nicotinamide adenine dinucleotide | cytosol | - | - | -
ICYSDS: ISC Cysteine desulfuration | L-Cysteine + IscS sulfur acceptor protein => L-Alanine + IscS with bound sulfur | cytosol | - | WP_014176195.1 | -
MPTAT: Molybdopterin adenylyltransferase | ATP + H+ + Molybdopterin => Adenylated molybdopterin + Diphosphate | cytosol | 2.7.7.75 | WP_014179060.1 | -
BMOCOS: Bis-molybdenum cofactor synthase | Molybdenum cofactor + Adenylated molybdopterin => AMP + Bis-molybdenum cofactor + Cu2+ | cytosol | - | WP_014178018.1 or WP_014179058.1 | -
BMOGDS1: Bis-molybdopterin guanine dinucleotide synthase (single GDP) | Bis-molybdenum cofactor + GTP + H+ => Bis-molybdopterin mono-guanine dinucleotide + Diphosphate | cytosol | - | WP_014178017.1 | -
BMOGDS2: Bis-molybdopterin guanine dinucleotide synthase | Bis-molybdopterin mono-guanine dinucleotide + GTP + H+ => Bis-molybdopterin guanine dinucleotide + Diphosphate | cytosol | - | WP_014178017.1 | -
MOCOS: Molybdenum cofactor synthase | 2 H+ + Molybdate + Adenylated molybdopterin => AMP + Cu2+ + H2O + Molybdenum cofactor | cytosol | - | WP_014178018.1 or WP_014179058.1 | -
DB4PS: 3,4-Dihydroxy-2-butanone-4-phosphate synthase | D-Ribulose 5-phosphate => 3,4-dihydroxy-2-butanone 4-phosphate + Formate + H+ | cytosol | 4.1.99.12 | WP_014178071.1 | -
RBFSa: Riboflavin synthase | 4-(1-D-Ribitylamino)-5-aminouracil + 3,4-dihydroxy-2-butanone 4-phosphate => 6,7-Dimethyl-8-(1-D-ribityl)lumazine + 2 H2O + Phosphate | cytosol | 2.5.1.78 | WP_014174927.1 and WP_014174929.1 | -
RBFSb: Riboflavin synthase | 2 6,7-Dimethyl-8-(1-D-ribityl)lumazine => 4-(1-D-Ribitylamino)-5-aminouracil + Riboflavin | cytosol | 2.5.1.9 | WP_014174927.1 and WP_014174929.1 | -
RBFK: Riboflavin kinase | ATP + Riboflavin => ADP + FMN + H+ | cytosol | 2.7.1.26 | WP_014175995.1 or WP_014181036.1 | -
FMNAT: FMN adenylyltransferase | ATP + FMN + H+ => Flavin adenine dinucleotide oxidized + Diphosphate | cytosol | 2.7.7.2 | WP_014175995.1 | -
FMNRx: FMN reductase | FMN + H+ + Nicotinamide adenine dinucleotide - reduced => Reduced FMN + Nicotinamide adenine dinucleotide | cytosol | 1.5.1.42 | WP_014173615.1 or WP_014181984.1 or WP_043491547.1 | -
FMNRx2: FMN reductase | FMN + H+ + Nicotinamide adenine dinucleotide phosphate - reduced => Reduced FMN + Nicotinamide adenine dinucleotide phosphate | cytosol | 1.5.1.39 | WP_014173615.1 or WP_014181984.1 | -
E4PD: Erythrose 4-phosphate dehydrogenase | D-Erythrose 4-phosphate + H2O + Nicotinamide adenine dinucleotide <=> 4-Phospho-D-erythronate + 2 H+ + Nicotinamide adenine dinucleotide - reduced | cytosol | 1.2.1.72 | WP_014173542.1 | -
PERD: Erythronate 4-phosphate (4per) dehydrogenase | 4-Phospho-D-erythronate + Nicotinamide adenine dinucleotide <=> H+ + Nicotinamide adenine dinucleotide - reduced + 2-Oxo-3-hydroxy-4-phosphobutanoate | cytosol | 1.1.1.290 | WP_014173300.1 | -
FADRx: FAD reductase | Flavin adenine dinucleotide oxidized + H+ + Nicotinamide adenine dinucleotide - reduced => Flavin adenine dinucleotide reduced + Nicotinamide adenine dinucleotide | cytosol | 1.5.1.45 | WP_014182260.1 | -
GDPDPK: GDP diphosphokinase | ATP + GDP => AMP + H+ + Guanosine 3',5'-bis(diphosphate) | cytosol | 2.7.6.5 | - | -
PPGPPDP: Guanosine-3',5'-bis(diphosphate) 3'-diphosphatase | H2O + Guanosine 3',5'-bis(diphosphate) => GDP + Diphosphate | cytosol | 3.1.7.2 | WP_014177163.1 | -
GTPCI: GTP cyclohydrolase I | GTP + H2O => 2-Amino-4-hydroxy-6-(erythro-1,2,3-trihydroxypropyl)dihydropteridine triphosphate + Formate + H+ | cytosol | 3.5.4.16 | WP_014174435.1 or WP_014178504.1 | -
DNTPPA: Dihydroneopterin triphosphate pyrophosphatase | 2-Amino-4-hydroxy-6-(erythro-1,2,3-trihydroxypropyl)dihydropteridine triphosphate + H2O => Dihydroneopterin monophosphate + H+ + Diphosphate | cytosol | 3.6.1.67 | WP_014174759.1 or WP_014176735.1 or WP_014177738.1 or WP_014180804.1 or WP_043487182.1 or WP_078610300.1 | -
DNMPPA: Dihydroneopterin monophosphate dephosphorylase | Dihydroneopterin monophosphate + H2O => Dihydroneopterin + Phosphate | cytosol | 3.6.1.- | WP_014174759.1 or WP_014178396.1 | -
DHNPA2r: Dihydroneopterin aldolase reversible | Dihydroneopterin <=> 6-hydroxymethyl dihydropterin + Glycolaldehyde | cytosol | 4.1.2.25 | WP_014178507.1 | -
HPPK2: 6-hydroxymethyl-dihydropterin pyrophosphokinase | 6-hydroxymethyl dihydropterin + ATP => 6-hydroxymethyl-dihydropterin pyrophosphate + AMP + H+ | cytosol | 2.7.6.3 | WP_014178506.1 | -
GTPCII2: GTP cyclohydrolase II (25drapp) | GTP + 3 H2O => 2,5-Diamino-6-(ribosylamino)-4-(3H)-pyrimidinone 5'-phosphate + Formate + 2 H+ + Diphosphate | cytosol | 3.5.4.25 | WP_014178071.1 | -
DHPPDA2: Diaminohydroxyphosphoribosylaminopryrimidine deaminase (25drapp) | 2,5-Diamino-6-(ribosylamino)-4-(3H)-pyrimidinone 5'-phosphate + H+ + H2O => 5-Amino-6-(5'-phosphoribosylamino)uracil + Ammonium | cytosol | 3.5.4.26 | WP_014174930.1 | -
APRAUR: 5-amino-6-(5-phosphoribosylamino)uracil reductase | 5-Amino-6-(5'-phosphoribosylamino)uracil + H+ + Nicotinamide adenine dinucleotide phosphate - reduced => 5-Amino-6-(5'-phosphoribitylamino)uracil + Nicotinamide adenine dinucleotide phosphate | cytosol | 1.1.1.193 | WP_014174930.1 or WP_014175665.1 | -
PMDPHT: Pyrimidine phosphatase | 5-Amino-6-(5'-phosphoribitylamino)uracil + H2O => 4-(1-D-Ribitylamino)-5-aminouracil + Phosphate | cytosol | 3.1.3.- | - | -
GTPDPK: GTP diphosphokinase | ATP + GTP => AMP + Guanosine 3'-diphosphate 5'-triphosphate + H+ | cytosol | 2.7.6.5 | WP_014174990.1 | -
GDPTPDP: Guanosine 3'-diphosphate 5'-triphosphate 3'-diphosphatase | Guanosine 3'-diphosphate 5'-triphosphate + H2O => GTP + Diphosphate | cytosol | 3.1.7.2 | WP_014177163.1 | -
HMPK1: Hydroxymethylpyrimidine kinase (ATP) | 4-Amino-5-hydroxymethyl-2-methylpyrimidine + ATP => 4-Amino-2-methyl-5-phosphomethylpyrimidine + ADP + H+ | cytosol | 2.7.1.49 | WP_014176094.1 | -
ICHORS: Isochorismate synthase | Chorismate <=> Isochorismate | cytosol | 5.4.4.2 | - | -
ICHORT: Isochorismatase | H2O + Isochorismate => 2,3-Dihydro-2,3-dihydroxybenzoate + Pyruvate | cytosol | 3.3.2.1 | - | -
DHBD: 2,3-dihydro-2,3-dihydroxybenzoate dehydrogenase | 2,3-Dihydro-2,3-dihydroxybenzoate + Nicotinamide adenine dinucleotide <=> 2,3-Dihydroxybenzoate + H+ + Nicotinamide adenine dinucleotide - reduced | cytosol | 1.3.1.28 | WP_014173330.1 or WP_014176176.1 or WP_014178900.1 | -
DHBS: 2,3-dihydroxybenzoate adenylate synthase | 2,3-Dihydroxybenzoate + ATP + H+ => (2,3-Dihydroxybenzoyl)adenylate + Diphosphate | cytosol | 2.7.7.58 | WP_014173548.1 | -
ENTCS: Enterochelin synthase | 3 (2,3-Dihydroxybenzoyl)adenylate + 3 L-seryl-AMP => 6 AMP + Enterochelin + 9 H+ | cytosol | - | WP_014179452.1 | -
MOHMT: 3-methyl-2-oxobutanoate hydroxymethyltransferase | 3-Methyl-2-oxobutanoate + H2O + 5,10-Methylenetetrahydrofolate => 2-Dehydropantoate + 5,6,7,8-Tetrahydrofolate | cytosol | 2.1.2.11 | WP_014180267.1 | -
DPR: 2-dehydropantoate 2-reductase | 2-Dehydropantoate + H+ + Nicotinamide adenine dinucleotide phosphate - reduced => Nicotinamide adenine dinucleotide phosphate + (R)-Pantoate | cytosol | 1.1.1.169 | WP_014176150.1 or WP_014178596.1 | -
NADDP: NAD diphosphatase | H2O + Nicotinamide adenine dinucleotide => AMP + 2 H+ + NMN | cytosol | 3.6.1.9 | WP_014176172.1 or WP_014176638.1 | -
NMNN: NMN nucleosidase | H2O + NMN => H+ + Nicotinamide + Alpha-D-Ribose 5-phosphate | cytosol | 3.2.2.14 | - | -
NNAM: Nicotinamidase | H2O + Nicotinamide => Nicotinate + Ammonium | cytosol | 3.5.1.19 | WP_014173702.1 or WP_014179246.1 | -
NADK: NAD kinase | ATP + Nicotinamide adenine dinucleotide => ADP + H+ + Nicotinamide adenine dinucleotide phosphate | cytosol | 2.7.1.23 | WP_014173466.1 or WP_014180791.1 | -
NADS1: NAD synthase (nh3) | ATP + Deamino-NAD+ + Ammonium => AMP + H+ + Nicotinamide adenine dinucleotide + Diphosphate | cytosol | 6.3.1.5 | WP_014180274.1 | -
NMNR: Nmn hydrolysis | H2O + NMN => Phosphate + N Ribosylnicotinamide C11H15N2O5 | extracellular space | 3.1.3.5 | WP_043486293.1 | -
RNMK: Ribosylnicotinamide kinase | ATP + N Ribosylnicotinamide C11H15N2O5 => ADP + H+ + NMN | cytosol | 2.7.1.22 | WP_014173381.1 | -
SERASr: (L-seryl)adenylate synthase | ATP + H+ + L-Serine <=> Diphosphate + L-seryl-AMP | cytosol | - | WP_014173556.1 | -
SUCBZS: O-succinylbenzoate-CoA synthase | 2-Succinyl-6-hydroxy-2,4-cyclohexadiene-1-carboxylate => H2O + O-Succinylbenzoate | cytosol | 4.2.1.113 | WP_014173909.1 | -
SUCBZL: O-succinylbenzoate-CoA ligase | ATP + Coenzyme A + O-Succinylbenzoate => AMP + Diphosphate + O-Succinylbenzoyl-CoA | cytosol | 6.2.1.26 | WP_014181229.1 | -
NPHS: Naphthoate synthase | O-Succinylbenzoyl-CoA => Coenzyme A + 1,4-Dihydroxy-2-naphthoate | cytosol | 4.1.3.36 | WP_014178878.1 | -

Genes: WP_014177661.1, WP_043490173.1, WP_014174242.1, WP_014177987.1, WP_078610371.1, WP_014178523.1, WP_014176502.1, WP_043492227.1, WP_014177913.1, WP_014174930.1, WP_014175665.1, WP_014179027.1, WP_014178526.1, WP_014178018.1, WP_014179058.1, WP_014178017.1, WP_014181428.1, WP_014180710.1, WP_014176960.1, WP_014178940.1, WP_014179059.1, WP_078610699.1, WP_014175170.1, WP_086013687.1, WP_014178071.1, WP_014173330.1, WP_014176176.1, WP_014178900.1, WP_014173548.1, WP_014176493.1, WP_014179683.1, WP_055413827.1, WP_014178655.1, WP_078610594.1, WP_014178507.1, WP_014176681.1, WP_014178509.1, WP_014178700.1, WP_014182243.1, WP_014176750.1, WP_014180558.1, WP_014174759.1, WP_014178396.1, WP_014176735.1, WP_014177738.1, WP_014180804.1, WP_043487182.1, WP_078610300.1, WP_014180561.1, WP_014176150.1, WP_014178596.1, WP_014176011.1, WP_014175706.1, WP_014173542.1, WP_014179452.1, WP_014182260.1, WP_014175869.1, WP_014175995.1, WP_014173615.1, WP_014181984.1, WP_043491547.1, WP_055414075.1, WP_078610593.1, WP_014177163.1, WP_043486273.1, WP_014178592.1, WP_014176780.1, WP_043486463.1, WP_014174435.1, WP_014178504.1, WP_014174990.1, WP_063647587.1, WP_014178593.1, WP_043489758.1, WP_014176094.1, WP_014178506.1, WP_014179282.1, WP_014176195.1, WP_043486472.1, WP_086013776.1, WP_043486645.1, WP_078610526.1, WP_014177578.1, WP_014180267.1, WP_014179060.1, WP_014175765.1, WP_014176172.1, WP_014176638.1, WP_014173466.1, WP_014180791.1, WP_014180274.1, WP_043486293.1, WP_014173702.1, WP_014179246.1, WP_014178527.1, WP_014178878.1, WP_014177479.1, WP_014178654.1, WP_014178525.1, WP_014180814.1, WP_014177456.1, WP_014178869.1, WP_014173026.1, WP_078610682.1, WP_014173300.1, WP_014178528.1, WP_014178801.1, WP_014178595.1, WP_014174955.1, WP_014176873.1, WP_014180903.1, WP_078610431.1, WP_014177876.1, WP_014180375.1, WP_014181036.1, WP_014174927.1, WP_014174929.1, WP_014173381.1, WP_014173556.1, WP_014175045.1, WP_014181229.1, WP_014173909.1, WP_014179075.1, WP_014180425.1, WP_086013771.1, WP_014176095.1, WP_014180428.1, WP_014179124.1, WP_043487392.1, WP_014175684.1